Pathway: One carbon pool by folate - Bradyrhizobium oligotrophicum
KEGG pathway aol00670
Organism: Bradyrhizobium oligotrophicum (Prokaryotes > Bacteria > Alphaproteobacteria > Bradyrhizobium)
The steps and any description are KEGG's general ones. This genome's genes are matched to them by orthology.
Class: Metabolism > Metabolism of cofactors and vitamins

C1-unit interconversion, prokaryotes (module M00140, partly present):
1) Tetrahydrofolate <=> 5,10-Methylenetetrahydrofolate. 5,10-Methylenetetrahydrofolate + Glycine + H2O <=> Tetrahydrofolate + L-Serine (R00945, EC 2.1.2.1). Catalysed by glycine hydroxymethyltransferase: S58_33170.
2) 5,10-Methylenetetrahydrofolate <=> 5,10-Methenyltetrahydrofolate. 5,10-Methylenetetrahydrofolate + NADP+ <=> 5,10-Methenyltetrahydrofolate + NADPH (R01220, EC 1.5.1.5). Catalysed by methylenetetrahydrofolate dehydrogenase (NADP+) / methenyltetrahydrofolate cyclohydrolase: S58_02810.
3) 5,10-Methenyltetrahydrofolate <=> 10-Formyltetrahydrofolate. 5,10-Methenyltetrahydrofolate + H2O <=> 10-Formyltetrahydrofolate + H+ (R01655, EC 3.5.4.9). Catalysed by methylenetetrahydrofolate dehydrogenase (NADP+) / methenyltetrahydrofolate cyclohydrolase: S58_02810.
4) 10-Formyltetrahydrofolate <=> Tetrahydrofolate. Reaction R00943. No gene is listed for this step.

Methionine degradation (module M00035, partly present):
1) L-Methionine => S-Adenosyl-L-methionine. Orthophosphate + Diphosphate + S-Adenosyl-L-methionine <=> ATP + L-Methionine + H2O (R00177, EC 2.5.1.6). Catalysed by S-adenosylmethionine synthetase: S58_24540.
2) S-Adenosyl-L-methionine => S-Adenosyl-L-homocysteine. Reaction R04858. No gene is listed for this step.
3) S-Adenosyl-L-homocysteine => L-Homocysteine. S-Adenosyl-L-homocysteine + H2O <=> Adenosine + L-Homocysteine (R00192, EC 3.13.2.1). Catalysed by adenosylhomocysteinase: S58_24550.
4) L-Serine + L-Homocysteine => L-Cystathionine. Reaction R01290. No gene is listed for this step.

Further reactions:
- 5-Methyltetrahydrofolate <=> Tetrahydrofolate. 5-Methyltetrahydrofolate + L-Homocysteine <=> Tetrahydrofolate + L-Methionine (R00946, EC 2.1.1.13). Catalysed by 5-methyltetrahydrofolate--homocysteine methyltransferase: S58_66350.
- Tetrahydrofolate <=> 5,10-Methylenetetrahydrofolate. [Protein]-S8-aminomethyldihydrolipoyllysine + Tetrahydrofolate <=> Dihydrolipoylprotein + 5,10-Methylenetetrahydrofolate + Ammonia (R04125, EC 2.1.2.10). Catalysed by glycine cleavage system T protein (aminomethyltransferase): S58_27030.
- 5,10-Methylenetetrahydrofolate <=> Dihydrofolate. dUMP + 5,10-Methylenetetrahydrofolate <=> Dihydrofolate + dTMP (R02101, EC 2.1.1.45). Catalysed by thymidylate synthase: S58_20270.
- Dihydrofolate <=> Tetrahydrofolate. Tetrahydrofolate + NAD+ <=> Dihydrofolate + NADH + H+ (R00936, EC 1.5.1.3). Catalysed by dihydrofolate reductase: S58_20290.
- Dihydrofolate <=> Tetrahydrofolate. Tetrahydrofolate + NADP+ <=> Dihydrofolate + NADPH + H+ (R00939, EC 1.5.1.3). Catalysed by dihydrofolate reductase: S58_20290.
- 5,10-Methylenetetrahydrofolate => 5-Methyltetrahydrofolate. 5-Methyltetrahydrofolate + NAD+ <=> 5,10-Methylenetetrahydrofolate + NADH + H+ (R07168, EC 1.5.1.54). Catalysed by methylenetetrahydrofolate reductase (NADH): S58_66340.
- 5,10-Methenyltetrahydrofolate => Folinic acid. Folinic acid <=> 5,10-Methenyltetrahydrofolate + H2O (R02300, EC 2.1.2.10). Catalysed by glycine cleavage system T protein (aminomethyltransferase): S58_27030.
- Folinic acid => 5,10-Methenyltetrahydrofolate. ATP + Folinic acid + H+ <=> ADP + Orthophosphate + 5,10-Methenyltetrahydrofolate (R02301, EC 6.3.3.2). Catalysed by 5-formyltetrahydrofolate cyclo-ligase: S58_12440.
- 5,10-Methenyltetrahydrofolate => Tetrahydrofolate. 5'-Phosphoribosylglycinamide + 5,10-Methenyltetrahydrofolate + H2O <=> 5'-Phosphoribosyl-N-formylglycinamide + Tetrahydrofolate (R04326, EC 2.1.2.2). Catalysed by phosphoribosylglycinamide formyltransferase 1: S58_41440.
- 10-Formyltetrahydrofolate => Tetrahydrofolate. 10-Formyltetrahydrofolate + H2O <=> Formate + Tetrahydrofolate (R00944, EC 3.5.1.10). Catalysed by formyltetrahydrofolate deformylase: S58_24400.
- 10-Formyltetrahydrofolate <=> Tetrahydrofolate. 10-Formyltetrahydrofolate + 5'-Phosphoribosylglycinamide <=> Tetrahydrofolate + 5'-Phosphoribosyl-N-formylglycinamide (R04325, EC 2.1.2.2). Catalysed by phosphoribosylglycinamide formyltransferase 1: S58_41440.
- 10-Formyltetrahydrofolate <=> Tetrahydrofolate. 10-Formyltetrahydrofolate + 1-(5'-Phosphoribosyl)-5-amino-4-imidazolecarboxamide <=> Tetrahydrofolate + 1-(5'-Phosphoribosyl)-5-formamido-4-imidazolecarboxamide (R04560, EC 2.1.2.3). Catalysed by phosphoribosylaminoimidazolecarboxamide formyltransferase / IMP cyclohydrolase: S58_03450.
- Folate => Tetrahydrofolate. Tetrahydrofolate + 2 NAD+ <=> Folate + 2 NADH + 2 H+ (R00937, EC 1.5.1.3). Catalysed by dihydrofolate reductase: S58_20290.
- Folate => Tetrahydrofolate. Tetrahydrofolate + 2 NADP+ <=> Folate + 2 NADPH + 2 H+ (R00940, EC 1.5.1.3). Catalysed by dihydrofolate reductase: S58_20290.
- Folate <=> Dihydrofolate. Dihydrofolate + NAD+ <=> Folate + NADH + H+ (R02235, EC 1.5.1.3). Catalysed by dihydrofolate reductase: S58_20290.
- Folate <=> Dihydrofolate. Dihydrofolate + NADP+ <=> Folate + NADPH + H+ (R02236, EC 1.5.1.3). Catalysed by dihydrofolate reductase: S58_20290.

Other genes on the map:
- S58_27010: glycine cleavage system P-protein [K00281; EC 1.4.4.2]
- S58_04170: dihydrolipoamide dehydrogenase [K00382; EC 1.8.1.4]
- S58_35540: dihydrolipoamide dehydrogenase [K00382; EC 1.8.1.4]
- S58_52970: lipoamide dehydrogenase, E3 component is part of three enzyme complexes [K00382; EC 1.8.1.4]
- S58_27020: glycine cleavage system H-protein [K02437]

Modules complete in this genome:
- Tetrahydrofolate biosynthesis, GTP => THF (M00126)
- Glycine cleavage system (M00621)
